Cofactor and Prosthetic Group Biosynthesis in Legionella nautarum ATCC 49506
Subsystem of EMBL GEMs Legionella nautarum ATCC 49506, a genome-scale metabolic model of Legionella nautarum ATCC 49506. It holds 115 reactions and 93 genes.
The model file names no subsystems; reactions are grouped by the subsystem or pathway that their identifiers have in BiGG, VMH, KEGG or MetaCyc, so a group may be only a fragment of its pathway.

1. 4-amino-4-deoxychorismate synthase (ADCS), EC 2.6.1.85
   Chorismate + L-Glutamine → 4-amino-4-deoxychorismate + L-Glutamate  (cytosol)
   Genes: WP_058503129.1 and WP_058504651.1

2. 4-aminobenzoate synthase (ADCL), EC 4.1.3.38
   4-amino-4-deoxychorismate → 4-Aminobenzoate + H+ + Pyruvate  (cytosol)
   Genes: WP_058504283.1 or WP_058505393.1

3. Dihydropteroate synthase (DHPS2), EC 2.5.1.15
   4-Aminobenzoate + 6-hydroxymethyl-dihydropterin pyrophosphate → Dihydropteroate + Diphosphate  (cytosol)
   Genes: WP_058505711.1

4. Dihydrofolate synthase (DHFS), EC 6.3.2.17
   ATP + Dihydropteroate + L-Glutamate → ADP + 7,8-Dihydrofolate + H+ + Phosphate  (cytosol)
   Genes: WP_058504376.1

5. Dihydrofolate reductase (DHFR), EC 1.5.1.3
   7,8-Dihydrofolate + H+ + Nicotinamide adenine dinucleotide phosphate - reduced ⇌ Nicotinamide adenine dinucleotide phosphate + 5,6,7,8-Tetrahydrofolate  (cytosol)
   Genes: WP_058503369.1

6. 1-deoxy-D-xylulose 5-phosphate synthase (DXPS), EC 2.2.1.7
   Glyceraldehyde 3-phosphate + H+ + Pyruvate → CO2 + 1-deoxy-D-xylulose 5-phosphate  (cytosol)

7. Pyridoxine 5'-phosphate synthase (PDX5PS)
   1-deoxy-D-xylulose 5-phosphate + Nicotinamide adenine dinucleotide + O-Phospho-4-hydroxy-L-threonine → CO2 + H+ + 2 H2O + Nicotinamide adenine dinucleotide - reduced + Pyridoxine 5'-phosphate + Phosphate  (cytosol)
   Genes: WP_058503149.1 and WP_058503370.1

8. Pyridoxine 5'-phosphate oxidase (PDX5POi), EC 1.4.3.5
   O2 + Pyridoxine 5'-phosphate → Hydrogen peroxide + Pyridoxal 5'-phosphate  (cytosol)
   Genes: WP_058504319.1 or WP_058505772.1 or WP_058505939.1

9. D-alanine transaminase (ALATA_D2)
   D-Alanine + Pyridoxal 5'-phosphate → Pyridoxamine 5'-phosphate + Pyruvate  (cytosol)
   Genes: WP_058503766.1 or WP_058505807.1 or (WP_058503766.1 and WP_058505807.1)

10. Hypothetical enyme (HYPOE), EC 3.1.3.74
   H2O + Pyridoxamine 5'-phosphate → Phosphate + Pyridoxamine  (cytosol)

11. Pyridoxamine 5'-phosphate oxidase (PYAM5PO), EC 1.4.3.5
   H2O + O2 + Pyridoxamine 5'-phosphate → Hydrogen peroxide + Ammonium + Pyridoxal 5'-phosphate  (cytosol)
   Genes: WP_058504319.1 or WP_058505772.1 or WP_058505939.1

12. Alanine transaminase (ALATA_L2)
   L-Alanine + Pyridoxal 5'-phosphate → Pyridoxamine 5'-phosphate + Pyruvate  (cytosol)
   Genes: WP_058503766.1 or WP_058505807.1 or (WP_058503766.1 and WP_058505807.1)

13. Pyridoxine 5-phosphate phosphatase (PDXPP), EC 3.1.3.74
   H2O + Pyridoxine 5'-phosphate → Phosphate + Pyridoxine  (cytosol)

14. Thiazole phosphate synthesis (THZPSN)
   ATP + L-Cysteine + 1-deoxy-D-xylulose 5-phosphate + L-Tyrosine → 4-Methyl-5-(2-phosphoethyl)-thiazole + L-Alanine + AMP + CO2 + H+ + H2O + Diphosphate + 4-Hydroxy-benzyl alcohol  (cytosol)
   Genes: WP_058503768.1

15. Thiamine-phosphate diphosphorylase (TMPPP), EC 2.5.1.3
   2-Methyl-4-amino-5-hydroxymethylpyrimidine diphosphate + 4-Methyl-5-(2-phosphoethyl)-thiazole + H+ → Diphosphate + Thiamin monophosphate  (cytosol)
   Genes: WP_083503744.1

16. Thiamine-phosphate kinase (TMPK), EC 2.7.4.16
   ATP + Thiamin monophosphate → ADP + Thiamine diphosphate  (cytosol)
   Genes: WP_058503768.1

17. Gamma-glutamylcysteine synthetase (GLUCYS), EC 6.3.2.2
   ATP + L-Cysteine + L-Glutamate → ADP + Gamma-L-Glutamyl-L-cysteine + H+ + Phosphate  (cytosol)

18. Glutathione synthetase (GTHS), EC 6.3.2.3
   ATP + Gamma-L-Glutamyl-L-cysteine + Glycine → ADP + Reduced glutathione + H+ + Phosphate  (cytosol)
   Genes: WP_058505581.1

19. Formaldehyde glutathione ligase (spontaneous) (FALGTHLs), EC 4.4.1.22
   Formaldehyde + Reduced glutathione ⇌ Hydroxymethylglutathione  (cytosol)
   Genes: none (spontaneous)

20. Formaldehyde dehydrogenase (FALDH2), EC 1.1.1, 1.1.1.284
   Hydroxymethylglutathione + Nicotinamide adenine dinucleotide ⇌ S-Formylglutathione + H+ + Nicotinamide adenine dinucleotide - reduced  (cytosol)
   Genes: WP_058505231.1

21. S-Formylglutathione hydralase (SFGTHi), EC 3.1.2.12
   S-Formylglutathione + H2O → Formate + Reduced glutathione + H+  (cytosol)
   Genes: WP_058505230.1

22. Glutathione oxidoreductase (GTHOr), EC 1.8.1.7
   Oxidized glutathione + H+ + Nicotinamide adenine dinucleotide phosphate - reduced ⇌ 2 Reduced glutathione + Nicotinamide adenine dinucleotide phosphate  (cytosol)
   Genes: WP_058504542.1 or WP_058505019.1

23. Glutamyl-tRNA synthetase (GLUTRS), EC 6.1.1.24
   ATP + L-Glutamate + TRNA (Glu) → AMP + L-Glutamyl-tRNA(Glu) + Diphosphate  (cytosol)
   Genes: WP_058504806.1

24. Glutamyl-tRNA reductase (GLUTRR), EC 1.2.1.70
   L-Glutamyl-tRNA(Glu) + H+ + Nicotinamide adenine dinucleotide phosphate - reduced → L-Glutamate 1-semialdehyde + Nicotinamide adenine dinucleotide phosphate + TRNA (Glu)  (cytosol)
   Genes: WP_058506002.1

25. Glutamate-1-semialdehyde aminotransferase (G1SAT), EC 5.4.3.8
   L-Glutamate 1-semialdehyde ⇌ 5-Amino-4-oxopentanoate  (cytosol)
   Genes: WP_058504631.1

26. Porphobilinogen synthase (PPBNGS), EC 4.2.1.24
   2 5-Amino-4-oxopentanoate → H+ + 2 H2O + Porphobilinogen  (cytosol)
   Genes: WP_058503683.1

27. Hydroxymethylbilane synthase (HMBS), EC 4.3.1.8
   H2O + 4 Porphobilinogen → Hydroxymethylbilane + 4 Ammonium  (cytosol)
   Genes: WP_058505908.1

28. Uroporphyrinogen-III synthase (UPP3S), EC 4.2.1.75
   Hydroxymethylbilane → H2O + Uroporphyrinogen III  (cytosol)
   Genes: WP_058505907.1

29. Uroporphyrinogen decarboxylase (uroporphyrinogen III) (UPPDC1), EC 4.1.1.37
   4 H+ + Uroporphyrinogen III → 4 CO2 + Coproporphyrinogen III  (cytosol)
   Genes: WP_058503514.1

30. Coproporphyrinogen oxidase (O2 required) (CPPPGO), EC 1.3.3.3
   Coproporphyrinogen III + 2 H+ + O2 → 2 CO2 + 2 H2O + Protoporphyrinogen IX  (cytosol)
   Genes: WP_058504782.1

31. Protoporphyrinogen oxidase (aerobic) (PPPGO), EC 1.3.3.4
   1.5 O2 + Protoporphyrinogen IX → 3 H2O + Protoporphyrin  (cytosol)
   Genes: WP_058504632.1 or WP_058505440.1

32. Ferrochelatase (FCLT), EC 4.99.1.1
   Fe2+ + Protoporphyrin → 2 H+ + Protoheme  (cytosol)
   Genes: WP_058505161.1

33. Heme O synthase (HEMEOS), EC 2.5.1.-
   Farnesyl diphosphate + H2O + Protoheme → Heme O + Diphosphate  (cytosol)
   Genes: WP_058505165.1

34. Oxygen Independent coproporphyrinogen-III oxidase (CPPPGO2), EC 1.3.99.22
   2 S-Adenosyl-L-methionine + Coproporphyrinogen III → 2 CO2 + 2 5'-Deoxyadenosine + 2 L-Methionine + Protoporphyrinogen IX  (cytosol)
   Genes: WP_058503506.1

35. 5'-deoxyadenosine nuclosidase (5DOAN)
   5'-Deoxyadenosine + H2O → 5'-deoxyribose + Adenine  (cytosol)

36. O-Phospho-4-hydroxy-L-threonine:2-oxoglutarate aminotransferase (OHPBAT), EC 2.6.1.52
   L-Glutamate + 2-Oxo-3-hydroxy-4-phosphobutanoate ⇌ 2-Oxoglutarate + O-Phospho-4-hydroxy-L-threonine  (cytosol)
   Genes: WP_058504218.1

37. 4-Hydroxy-L-threonine synthase (4HTHRS), EC 4.2.3.1
   H2O + O-Phospho-4-hydroxy-L-threonine → 4-Hydroxy-L-threonine + Phosphate  (cytosol)
   Genes: WP_058505037.1

38. 4-Hydroxy-L-threonine kinase (4HTHRK), EC 2.7.1
   4-Hydroxy-L-threonine + ATP → ADP + H+ + O-Phospho-4-hydroxy-L-threonine  (cytosol)
   Genes: WP_058505038.1

39. S-adenosylmethione:2-demethylmenaquinone methyltransferase (AMMQT8_2)
   2-Demethylmenaquinone 8 + S-Adenosyl-L-methionine → S-Adenosyl-L-homocysteine + H+ + Menaquinone 8  (cytosol)
   Genes: WP_058504559.1

40. L-aspartate oxidase (ASPO4)
   L-Aspartate + Menaquinone 8 → H+ + Iminoaspartate + Menaquinol 8  (cytosol)
   Genes: WP_058503968.1

41. Quinolinate synthase (QULNS), EC 2.5.1.72
   Dihydroxyacetone phosphate + Iminoaspartate → 2 H2O + Phosphate + Quinolinate  (cytosol)
   Genes: WP_058503967.1

42. Nicotinate-nucleotide diphosphorylase (carboxylating) (NNDPR), EC 2.4.2.19
   2 H+ + 5-Phospho-alpha-D-ribose 1-diphosphate + Quinolinate → CO2 + Nicotinate D-ribonucleotide + Diphosphate  (cytosol)
   Genes: WP_058503975.1

43. Aspartate 1-decarboxylase (ASP1DC), EC 4.1.1.15
   L-Aspartate + H+ → Beta-Alanine + CO2  (cytosol)
   Genes: WP_058503785.1

44. Pantothenate synthase (PANTS), EC 6.3.2.1
   Beta-Alanine + ATP + (R)-Pantoate → AMP + H+ + (R)-Pantothenate + Diphosphate  (cytosol)
   Genes: WP_058505748.1

45. Pantothenate kinase (PNTK), EC 2.7.1.33
   ATP + (R)-Pantothenate → D-4'-Phosphopantothenate + ADP + H+  (cytosol)
   Genes: WP_058503204.1 or WP_058505457.1

46. Phosphopantothenate-cysteine ligase (PPNCL2), EC 6.3.2.5
   D-4'-Phosphopantothenate + CTP + L-Cysteine → N-((R)-4-Phosphopantothenoyl)-L-cysteine + CMP + H+ + Diphosphate  (cytosol)
   Genes: WP_058504985.1

47. Phosphopantothenoylcysteine decarboxylase (PPCDC), EC 4.1.1.36
   N-((R)-4-Phosphopantothenoyl)-L-cysteine + H+ → CO2 + Pantetheine 4'-phosphate  (cytosol)
   Genes: WP_058504985.1

48. Pantetheine-phosphate adenylyltransferase (PTPATi), EC 2.7.7.3
   ATP + H+ + Pantetheine 4'-phosphate → Dephospho-CoA + Diphosphate  (cytosol)
   Genes: WP_058506018.1

49. Dephospho-CoA kinase (DPCOAK), EC 2.7.1.24
   ATP + Dephospho-CoA → ADP + Coenzyme A + H+  (cytosol)
   Genes: WP_058504302.1

50. L-aspartate oxidase (ASPO3)
   L-Aspartate + Ubiquinone-8 → H+ + Iminoaspartate + Ubiquinol-8  (cytosol)
   Genes: WP_058503968.1

51. L-aspartate oxidase (ASPO5), EC 1.5.99
   L-Aspartate + Fumarate → H+ + Iminoaspartate + Succinate  (cytosol)
   Genes: WP_058503968.1

52. L-aspartate oxidase (ASPO6), EC 1.4.3.16
   L-Aspartate + O2 → H+ + Hydrogen peroxide + Iminoaspartate  (cytosol)
   Genes: WP_058503968.1

53. Biotin synthase (ala-L producing) (BTS2)
   L-Cysteine + Dethiobiotin → L-Alanine + Biotin + 2 H+  (cytosol)
   Genes: WP_058504306.1

54. Biotin synthase (BTS3r), EC 2.8.1.6
   Dethiobiotin + 2 Sulfur ⇌ Biotin + Hydrogen sulfide  (cytosol)

55. Biotin synthase (BTS4), EC 2.8.1.6
   S-Adenosyl-L-methionine + Dethiobiotin + Sulfur → Biotin + 5'-Deoxyadenosine + H+ + L-Methionine  (cytosol)
   Genes: WP_058504306.1

56. 3,4-Dihydroxy-2-butanone-4-phosphate synthase (DB4PS), EC 4.1.99.12
   D-Ribulose 5-phosphate → 3,4-dihydroxy-2-butanone 4-phosphate + Formate + H+  (cytosol)
   Genes: WP_058504094.1 or WP_058505220.1

57. Riboflavin synthase (RBFSa), EC 2.5.1.78
   4-(1-D-Ribitylamino)-5-aminouracil + 3,4-dihydroxy-2-butanone 4-phosphate → 6,7-Dimethyl-8-(1-D-ribityl)lumazine + 2 H2O + Phosphate  (cytosol)

58. Riboflavin synthase (RBFSb), EC 2.5.1.9
   2 6,7-Dimethyl-8-(1-D-ribityl)lumazine → 4-(1-D-Ribitylamino)-5-aminouracil + Riboflavin  (cytosol)

59. Riboflavin kinase (RBFK), EC 2.7.1.26
   ATP + Riboflavin → ADP + FMN + H+  (cytosol)
   Genes: WP_058503159.1

60. FMN adenylyltransferase (FMNAT), EC 2.7.7.2
   ATP + FMN + H+ → Flavin adenine dinucleotide oxidized + Diphosphate  (cytosol)
   Genes: WP_058503159.1

61. 2,3-dihydroxybenzoylserine hydrolase (DHBSH)
   2,3-dihydroxybenzoylserine + H2O → 2,3-Dihydroxybenzoate + L-Serine  (cytosol)

62. 2,3-dihydroxybenzoate adenylate synthase (DHBS), EC 2.7.7.58
   2,3-Dihydroxybenzoate + ATP + H+ → (2,3-Dihydroxybenzoyl)adenylate + Diphosphate  (cytosol)

63. Enterochelin synthase (ENTCS_1)
   3 (2,3-Dihydroxybenzoyl)adenylate + 3 L-seryl-AMP → 6 AMP + Enterochelin + 6 H+  (cytosol)

64. (L-seryl)adenylate synthase (SERASr)
   ATP + H+ + L-Serine ⇌ Diphosphate + L-seryl-AMP  (cytosol)
   Genes: WP_058504758.1

65. Erythrose 4-phosphate dehydrogenase (E4PD), EC 1.2.1.72
   D-Erythrose 4-phosphate + H2O + Nicotinamide adenine dinucleotide ⇌ 4-Phospho-D-erythronate + 2 H+ + Nicotinamide adenine dinucleotide - reduced  (cytosol)

66. Erythronate 4-phosphate (4per) dehydrogenase (PERD), EC 1.1.1.290
   4-Phospho-D-erythronate + Nicotinamide adenine dinucleotide ⇌ H+ + Nicotinamide adenine dinucleotide - reduced + 2-Oxo-3-hydroxy-4-phosphobutanoate  (cytosol)
   Genes: WP_058503197.1

67. FAD reductase (FADRx), EC 1.5.1.45
   Flavin adenine dinucleotide oxidized + H+ + Nicotinamide adenine dinucleotide - reduced → Flavin adenine dinucleotide reduced + Nicotinamide adenine dinucleotide  (cytosol)
   Genes: WP_044012724.1 or WP_058503319.1 or WP_058504434.1

68. Fe(III) reduction (FE3Ri)
   Flavin adenine dinucleotide reduced + 2 Fe3+ → Flavin adenine dinucleotide oxidized + 2 Fe2+ + 2 H+  (cytosol)
   Genes: WP_044012724.1 or WP_058504434.1

69. ISC [2Fe-2S] Synthesis II (I2FE2SS2)
   Flavin adenine dinucleotide reduced + 2 Fe2+ + 2 IscS with bound sulfur + IscU with bound [2Fe-2S] cluster → Flavin adenine dinucleotide oxidized + 6 H+ + 2 IscS sulfur acceptor protein + IscU with two bound [2Fe-2S] clusters  (cytosol)

70. ISC Cysteine desulfuration (ICYSDS)
   L-Cysteine + IscS sulfur acceptor protein → L-Alanine + IscS with bound sulfur  (cytosol)
   Genes: WP_058503207.1

71. ISC [2Fe-2S] regeneration (I2FE2SR)
   [2Fe-1S] desulfurated iron-sulfur cluster + IscS with bound sulfur + IscU scaffold protein → 4 H+ + IscS sulfur acceptor protein + IscU with bound [2Fe-2S] cluster  (cytosol)
   Genes: WP_058503206.1 and WP_058503207.1

72. ISC [2Fe-2S] Transfer (I2FE2ST)
   4 H+ + IscU with bound [2Fe-2S] cluster → [2Fe-2S] iron-sulfur cluster + IscU scaffold protein  (cytosol)
   Genes: WP_058503205.1 and WP_058503206.1

73. Biotin synthase (BTS5)
   [2Fe-2S] iron-sulfur cluster + S-Adenosyl-L-methionine + Dethiobiotin → [2Fe-1S] desulfurated iron-sulfur cluster + Biotin + 5'-Deoxyadenosine + H+ + L-Methionine  (cytosol)
   Genes: WP_058504306.1

74. ISC [4Fe-4S] Reduction (I4FE4SR)
   Flavin adenine dinucleotide reduced + 2 H+ + IscU with two bound [2Fe-2S] clusters → Flavin adenine dinucleotide oxidized + IscU with bound [4Fe-4S] cluster  (cytosol)
   Genes: WP_058503206.1

75. ISC [4Fe-4S] Transfer (I4FE4ST)
   4 H+ + IscU with bound [4Fe-4S] cluster → [4Fe-4S] iron-sulfur cluster + IscU scaffold protein  (cytosol)
   Genes: WP_058503205.1 and WP_058503206.1

76. Lipoate synthase (LIPOS)
   [4Fe-4S] iron-sulfur cluster + 2 S-Adenosyl-L-methionine + H+ + Nicotinamide adenine dinucleotide + Octanoate (protein bound) → [2Fe-2S] iron-sulfur cluster + 2 5'-Deoxyadenosine + 2 Fe2+ + Lipoate (protein bound) + 2 L-Methionine + Nicotinamide adenine dinucleotide - reduced  (cytosol)
   Genes: WP_058503929.1

77. GDP diphosphokinase (GDPDPK), EC 2.7.6.5
   ATP + GDP → AMP + H+ + Guanosine 3',5'-bis(diphosphate)  (cytosol)
   Genes: WP_058504362.1 or WP_058505627.1

78. Guanosine-3',5'-bis(diphosphate) 3'-diphosphatase (PPGPPDP), EC 3.1.7.2
   H2O + Guanosine 3',5'-bis(diphosphate) → GDP + Diphosphate  (cytosol)
   Genes: WP_058505549.1 or WP_058505627.1

79. Glutathione hydralase (periplasmic) (GTHRDHpp), EC 3.4.19, 3.4.19.13
   Reduced glutathione + H2O → Cys-Gly + L-Glutamate  (periplasm)
   Genes: WP_058505778.1

80. GTP cyclohydrolase I (GTPCI), EC 3.5.4.16
   GTP + H2O → 2-Amino-4-hydroxy-6-(erythro-1,2,3-trihydroxypropyl)dihydropteridine triphosphate + Formate + H+  (cytosol)
   Genes: WP_058505738.1

81. Dihydroneopterin triphosphate pyrophosphatase (DNTPPA), EC 3.6.1.67
   2-Amino-4-hydroxy-6-(erythro-1,2,3-trihydroxypropyl)dihydropteridine triphosphate + H2O → Dihydroneopterin monophosphate + H+ + Diphosphate  (cytosol)
   Genes: WP_058504027.1 or WP_058504589.1 or WP_058506120.1 or WP_065240252.1

82. Dihydroneopterin monophosphate dephosphorylase (DNMPPA), EC 3.6.1.-
   Dihydroneopterin monophosphate + H2O → Dihydroneopterin + Phosphate  (cytosol)
   Genes: WP_058504027.1 or WP_058504589.1 or WP_058506120.1

83. Dihydroneopterin aldolase reversible (DHNPA2r), EC 4.1.2.25
   Dihydroneopterin ⇌ 6-hydroxymethyl dihydropterin + Glycolaldehyde  (cytosol)
   Genes: WP_058503515.1

84. 6-hydroxymethyl-dihydropterin pyrophosphokinase (HPPK2), EC 2.7.6.3
   6-hydroxymethyl dihydropterin + ATP → 6-hydroxymethyl-dihydropterin pyrophosphate + AMP + H+  (cytosol)
   Genes: WP_058504634.1

85. GTP cyclohydrolase II (25drapp) (GTPCII2), EC 3.5.4.25
   GTP + 3 H2O → 2,5-Diamino-6-(ribosylamino)-4-(3H)-pyrimidinone 5'-phosphate + Formate + 2 H+ + Diphosphate  (cytosol)
   Genes: WP_058504094.1 or WP_058505220.1

86. Diaminohydroxyphosphoribosylaminopryrimidine deaminase (25drapp) (DHPPDA2), EC 3.5.4.26
   2,5-Diamino-6-(ribosylamino)-4-(3H)-pyrimidinone 5'-phosphate + H+ + H2O → 5-Amino-6-(5'-phosphoribosylamino)uracil + Ammonium  (cytosol)
   Genes: WP_058504092.1

87. 5-amino-6-(5-phosphoribosylamino)uracil reductase (APRAUR), EC 1.1.1.193
   5-Amino-6-(5'-phosphoribosylamino)uracil + H+ + Nicotinamide adenine dinucleotide phosphate - reduced → 5-Amino-6-(5'-phosphoribitylamino)uracil + Nicotinamide adenine dinucleotide phosphate  (cytosol)
   Genes: WP_058504092.1

88. Pyrimidine phosphatase (PMDPHT), EC 3.1.3.-
   5-Amino-6-(5'-phosphoribitylamino)uracil + H2O → 4-(1-D-Ribitylamino)-5-aminouracil + Phosphate  (cytosol)

89. GTP diphosphokinase (GTPDPK), EC 2.7.6.5
   ATP + GTP → AMP + Guanosine 3'-diphosphate 5'-triphosphate + H+  (cytosol)
   Genes: WP_058504362.1

90. Guanosine 3'-diphosphate 5'-triphosphate 3'-diphosphatase (GDPTPDP), EC 3.1.7.2
   Guanosine 3'-diphosphate 5'-triphosphate + H2O → GTP + Diphosphate  (cytosol)
   Genes: WP_058505549.1 or WP_058505627.1

91. Hydroxyethylthiazole kinase (HETZK), EC 2.7.1.50
   4-Methyl-5-(2-hydroxyethyl)-thiazole + ATP → 4-Methyl-5-(2-phosphoethyl)-thiazole + ADP + H+  (cytosol)
   Genes: WP_058503319.1 or WP_058504078.1

92. Hydroxymethylpyrimidine kinase (ATP) (HMPK1), EC 2.7.1.49
   4-Amino-5-hydroxymethyl-2-methylpyrimidine + ATP → 4-Amino-2-methyl-5-phosphomethylpyrimidine + ADP + H+  (cytosol)
   Genes: WP_058503365.1 or WP_083503744.1

93. Phosphomethylpyrimidine kinase (PMPK), EC 2.7.4.7
   4-Amino-2-methyl-5-phosphomethylpyrimidine + ATP → 2-Methyl-4-amino-5-hydroxymethylpyrimidine diphosphate + ADP  (cytosol)
   Genes: WP_058503365.1 or WP_083503744.1

94. Isopentenyl-diphosphate D-isomerase (IPDDI), EC 5.3.3.2
   Isopentenyl diphosphate ⇌ Dimethylallyl diphosphate  (cytosol)
   Genes: WP_058505995.1

95. Dimethylallyltranstransferase (DMATT), EC 2.5.1.1
   Dimethylallyl diphosphate + Isopentenyl diphosphate → Geranyl diphosphate + Diphosphate  (cytosol)
   Genes: WP_058503429.1

96. Geranyltranstransferase (GRTT), EC 2.5.1.10
   Geranyl diphosphate + Isopentenyl diphosphate → Farnesyl diphosphate + Diphosphate  (cytosol)
   Genes: WP_058503429.1

97. Octaprenyl pyrophosphate synthase (OCTDPS), EC 2.5.1.90
   Farnesyl diphosphate + 5 Isopentenyl diphosphate → All-trans-Octaprenyl diphosphate + 5 Diphosphate  (cytosol)
   Genes: WP_058503443.1

98. 1,4-dihydroxy-2-naphthoate octaprenyltransferase (DHNAOT4), EC 2.5.1.74
   1,4-Dihydroxy-2-naphthoate + H+ + All-trans-Octaprenyl diphosphate → 2-Demethylmenaquinol 8 + CO2 + Diphosphate  (cytosol)

99. S-adenosylmethione:2-demthylmenaquinole methyltransferase (menaquinone 8) (AMMQLT8), EC 2.1.1.163
   2-Demethylmenaquinol 8 + S-Adenosyl-L-methionine → S-Adenosyl-L-homocysteine + H+ + Menaquinol 8  (cytosol)
   Genes: WP_058503578.1 or WP_058504559.1

100. Hydroxybenzoate octaprenyltransferase (HBZOPT), EC 2.5.1.39
   4-Hydroxybenzoate + All-trans-Octaprenyl diphosphate → 3-Octaprenyl-4-hydroxybenzoate + Diphosphate  (cytosol)
   Genes: WP_083503779.1

101. Octaprenyl-hydroxybenzoate decarboxylase (OPHBDC), EC 4.1.1.98
   3-Octaprenyl-4-hydroxybenzoate + H+ → 2-Octaprenylphenol + CO2  (cytosol)
   Genes: WP_058504435.1 or WP_058505076.1 or (WP_058504435.1 and WP_058505076.1)

102. 2-Octaprenylphenol hydroxylase (OPHHX)
   2-Octaprenylphenol + 0.5 O2 → 2-Octaprenyl-6-hydroxyphenol  (cytosol)
   Genes: WP_058504557.1

103. Undecaprenyl diphosphate synthase (UDCPDPS), EC 2.5.1, 2.5.1.31, 2.5.1.
   Farnesyl diphosphate + 8 Isopentenyl diphosphate → 8 Diphosphate + Undecaprenyl diphosphate  (cytosol)
   Genes: WP_058503454.1

104. Lipoyl(octanoyl) transferase (LIPOCT)
   H+ + Octanoyl-ACP (n-C8:0ACP) → Acyl carrier protein + Octanoate (protein bound)  (cytosol)
   Genes: WP_058504855.1

105. 3-methyl-2-oxobutanoate hydroxymethyltransferase (MOHMT), EC 2.1.2.11
   3-Methyl-2-oxobutanoate + H2O + 5,10-Methylenetetrahydrofolate → 2-Dehydropantoate + 5,6,7,8-Tetrahydrofolate  (cytosol)
   Genes: WP_058505749.1

106. 2-dehydropantoate 2-reductase (DPR), EC 1.1.1.169
   2-Dehydropantoate + H+ + Nicotinamide adenine dinucleotide phosphate - reduced → Nicotinamide adenine dinucleotide phosphate + (R)-Pantoate  (cytosol)

107. NAD diphosphatase (NADDP), EC 3.6.1.9
   H2O + Nicotinamide adenine dinucleotide → AMP + 2 H+ + NMN  (cytosol)
   Genes: WP_058503999.1

108. Nicotinamide-nucleotide adenylyltransferase (NMNAT), EC 2.7.7.18
   ATP + H+ + NMN → Nicotinamide adenine dinucleotide + Diphosphate  (cytosol)
   Genes: WP_058504373.1

109. NAD kinase (NADK), EC 2.7.1.23
   ATP + Nicotinamide adenine dinucleotide → ADP + H+ + Nicotinamide adenine dinucleotide phosphate  (cytosol)
   Genes: WP_058505032.1

110. NAD nucleosidase (NADN), EC 3.5.1.-
   H2O + Nicotinamide adenine dinucleotide → ADPribose + H+ + Nicotinamide  (cytosol)

111. Nicotinamidase (NNAM), EC 3.5.1.19
   H2O + Nicotinamide → Nicotinate + Ammonium  (cytosol)
   Genes: WP_058505307.1

112. Nicotinic acid mononucleotide pyrophosphorylase (NAMNPP), EC 6.3.4.21
   ATP + H2O + Nicotinate + 5-Phospho-alpha-D-ribose 1-diphosphate → ADP + Nicotinate D-ribonucleotide + Phosphate + Diphosphate  (cytosol)
   Genes: WP_058505306.1

113. NAD synthase (nh3) (NADS1), EC 6.3.1.5
   ATP + Deamino-NAD+ + Ammonium → AMP + H+ + Nicotinamide adenine dinucleotide + Diphosphate  (cytosol)
   Genes: WP_058503919.1

114. Pyridoxal kinase (PYDXK), EC 2.7.1.35
   ATP + Pyridoxal → ADP + H+ + Pyridoxal 5'-phosphate  (cytosol)

115. Ribosylnicotinamide kinase (RNMK), EC 2.7.1.22
   ATP + N Ribosylnicotinamide C11H15N2O5 → ADP + H+ + NMN  (cytosol)
   Genes: WP_058503722.1